A KEGG organism pathway
Organism: Podospora pseudocomata (Eukaryotes > Fungi > Ascomycetes > Sordariomycetes)
The steps and any description are KEGG's general ones. This genome's genes are matched to them by orthology.

## Genes
* PRP5 (87905660): pre-mRNA processing RNA-helicase [K12811; EC 5.6.2.7]
* SUB2_1 (87902551): Suppressor of the cold-sensitive snRNP biogenesis mutant brr1-1 [K12812; EC 5.6.2.7]
* QC762_213020 (87908105): uncharacterized protein [K12813; EC 5.6.2.6]
* PRP16 (87905697): DEAH-box RNA helicase prp16 [K12815; EC 5.6.2.6]
* QC762_512240 (87911531): hypothetical protein [K12816]
* QC762_705880 (87913347): hypothetical protein [K12817]
* PRP22 (87912574): DEAH-box ATP-dependent RNA helicase prp22 [K12818; EC 5.6.2.6]
* SLU7 (87906412): mRNA splicing protein [K12819]
* PRP43 (87912104): DEAH-box ATP-dependent RNA helicase prp43 [K12820; EC 5.6.2.6]
* smb1 (87905158): Small nuclear ribonucleoprotein-associated protein [K11086]
* smd1 (87906257): Sm snRNP core protein Smd1 [K11087]
* SMD2 (87913078): mRNA splicing protein [K11096]
* SMD3 (87907717): small nuclear ribonucleoprotein Sm D3 [K11088]
* SME1 (87906621): mRNA splicing protein sme1 [K11097]
* QC762_605050 (87912106): hypothetical protein [K11098]
* SMG1 (87904354): Serine/threonine-protein kinase smg1 [K11099]
* QC762_707800 (87913529): hypothetical protein [K11093]
* YHC1 (87906922): U1 small nuclear ribonucleoprotein [K11095]

This pathway is Spliceosome - Podospora pseudocomata.
KEGG pathway ppsd03040
Class: Genetic Information Processing > Transcription
